Biosynthesis of amino acids in Lachancea fermentati (part 1 of 2)
Subsystem of ecModel_batch_curated (Yeast-Species-GEMs, ec_Lachancea_fermentati_GEM), a genome-scale metabolic model of Lachancea fermentati. It holds 237 reactions and 101 genes.

1. 4-hydroxy-L-threonine synthase, EC 4.2.3.1
   4-(phosphonooxy)-L-threonine + H2O → 4-hydroxy-L-threonine + phosphate  (cytoplasm)
   Genes: A0A1G4M9G0_LACFM

2. cysteine synthase, EC 2.5.1.47, 2.5.1.49
   hydrogen sulfide + O-acetyl-L-serine → acetate + H+ + L-cysteine  (cytoplasm)
   Genes: A0A1G4MAP5_LACFM

3. cystathionine gamma-synthase, EC 2.5.1.48
   L-cysteine + O-acetyl-L-homoserine → acetate + H+ + L-cystathionine  (cytoplasm)
   Genes: A0A1G4MGL6_LACFM or A0A1G4M6A3_LACFM

4. cystathionine b-lyase, EC 4.4.1.8
   H2O + L-cystathionine → ammonium + L-homocysteine + pyruvate  (cytoplasm)
   Genes: A0A1G4MB89_LACFM

5. 5-methyltetrahydropteroyltriglutamate-homocysteine S-methyltransferase, EC 2.1.1.14
   5-methyltetrahydropteroyltri-L-glutamic acid + L-homocysteine → L-methionine + tetrahydropteroyltri-L-glutamic acid  (cytoplasm)
   Genes: A0A1G4M7H4_LACFM

6. methionine adenosyltransferase (No1)
   ATP + H2O + L-methionine + 7.21501e-10 prot_A0A1G4MGK8 → diphosphate + phosphate + S-adenosyl-L-methionine  (cytoplasm)
   Genes: A0A1G4MGK8_LACFM

7. methionine synthase, EC 2.1.1.14
   5-methyltetrahydrofolate + L-homocysteine → H+ + L-methionine + THF  (cytoplasm)
   Genes: A0A1G4M7H4_LACFM

8. glycine hydroxymethyltransferase (arm)
   L-serine + THF → pmet_r_0502  (cytoplasm)
   Genes: A0A1G4MFD8_LACFM or A0A1G4M8D1_LACFM

9. glycine hydroxymethyltransferase (No1)
   pmet_r_0502 + 1.8519e-05 prot_A0A1G4MFD8 → 5,10-methylenetetrahydrofolate + H2O + L-glycine  (cytoplasm)
   Genes: A0A1G4MFD8_LACFM

10. glycine hydroxymethyltransferase (reversible) (arm)
   5,10-methylenetetrahydrofolate + H2O + L-glycine → pmet_r_0502_REV  (cytoplasm)
   Genes: A0A1G4MFD8_LACFM or A0A1G4M8D1_LACFM

11. glycine hydroxymethyltransferase (reversible) (No1)
   1.7581e-05 prot_A0A1G4MFD8 + pmet_r_0502_REV → L-serine + THF  (cytoplasm)
   Genes: A0A1G4MFD8_LACFM

12. L-serine deaminase, EC 4.3.1.17, 4.3.1.19
   L-serine → ammonium + pyruvate  (cytoplasm)
   Genes: A0A1G4MIZ1_LACFM or A0A1G4MGM1_LACFM

13. pyruvate carboxylase (No1)
   ATP + bicarbonate + pyruvate + 4.6296e-06 prot_A0A1G4M9L8 → ADP + H+ + oxaloacetate + phosphate  (cytoplasm)
   Genes: A0A1G4M9L8_LACFM

14. aspartate transaminase (reversible) (arm)
   L-glutamate + oxaloacetate → pmet_r_0216_REV  (cytoplasm)
   Genes: A0A1G4MA93_LACFM or A0A1G4MEY4_LACFM

15. aspartate transaminase (reversible) (No1)
   4.8393e-07 prot_A0A1G4MA93 + pmet_r_0216_REV → 2-oxoglutarate + L-aspartate  (cytoplasm)
   Genes: A0A1G4MA93_LACFM

16. glutamate synthase (NADH2), EC 1.4.1.14
   2-oxoglutarate + H+ + L-glutamine + NADH → 2 L-glutamate + NAD  (cytoplasm)
   Genes: A0A1G4M7J5_LACFM

17. 2-aminoadipate transaminase, EC 2.6.1.39, 2.6.1.57, 2.6.1.7
   2-oxoadipic acid + L-glutamate → 2-oxoglutarate + L-2-aminoadipate  (cytoplasm)
   Genes: A0A1G4MKC8_LACFM or A0A1G4MG74_LACFM or A0A1G4MF37_LACFM

18. phenylalanine transaminase, EC 2.6.1.39, 2.6.1.57
   2-oxoglutarate + L-phenylalanine → keto-phenylpyruvate + L-glutamate  (cytoplasm)
   Genes: A0A1G4MG74_LACFM

19. phenylalanine transaminase (reversible), EC 2.6.1.39, 2.6.1.57
   keto-phenylpyruvate + L-glutamate → 2-oxoglutarate + L-phenylalanine  (cytoplasm)
   Genes: A0A1G4MG74_LACFM

20. tryptophan transaminase, EC 2.6.1.39, 2.6.1.57
   2-oxoglutarate + L-tryptophan → indole-3-pyruvate + L-glutamate  (cytoplasm)
   Genes: A0A1G4MG74_LACFM

21. glutamate 5-kinase, EC 2.7.2.11
   ATP + L-glutamate → ADP + L-gamma-glutamyl phosphate  (cytoplasm)
   Genes: A0A1G4MFX4_LACFM

22. glutamate-5-semialdehyde dehydrogenase, EC 1.2.1.41
   H+ + L-gamma-glutamyl phosphate + NADPH → L-glutamic 5-semialdehyde + NADP(+) + phosphate  (cytoplasm)
   Genes: A0A1G4MC04_LACFM

23. isocitrate dehydrogenase (NADP) (arm)
   isocitrate + NADP(+) → pmet_r_0659  (cytoplasm)
   Genes: A0A1G4MFD3_LACFM or A0A1G4MDN4_LACFM

24. isocitrate dehydrogenase (NADP) (No1)
   pmet_r_0659 + 4.7646e-06 prot_A0A1G4MFD3 → 2-oxoglutarate + carbon dioxide + NADPH  (cytoplasm)
   Genes: A0A1G4MFD3_LACFM

25. 2-aminoadipate transaminase (reversible), EC 2.6.1.39, 2.6.1.57, 2.6.1.7
   2-oxoglutarate + L-2-aminoadipate → 2-oxoadipic acid + L-glutamate  (cytoplasm)
   Genes: A0A1G4MKC8_LACFM or A0A1G4MG74_LACFM or A0A1G4MF37_LACFM

26. histidinol-phosphate transaminase, EC 2.6.1.9
   3-(imidazol-4-yl)-2-oxopropyl dihydrogen phosphate + L-glutamate → 2-oxoglutarate + L-histidinol phosphate  (cytoplasm)
   Genes: A0A1G4MDS7_LACFM

27. tyrosine transaminase (reversible), EC 2.6.1.39, 2.6.1.57
   2-oxoglutarate + L-tyrosine → 3-(4-hydroxyphenyl)pyruvate + L-glutamate  (cytoplasm)
   Genes: A0A1G4MG74_LACFM

28. tyrosine transaminase, EC 2.6.1.39, 2.6.1.57
   3-(4-hydroxyphenyl)pyruvate + L-glutamate → 2-oxoglutarate + L-tyrosine  (cytoplasm)
   Genes: A0A1G4MG74_LACFM

29. aspartate transaminase (arm)
   2-oxoglutarate + L-aspartate → pmet_r_0216  (cytoplasm)
   Genes: A0A1G4MA93_LACFM or A0A1G4MEY4_LACFM

30. aspartate transaminase (No1)
   pmet_r_0216 + 8.6266e-07 prot_A0A1G4MA93 → L-glutamate + oxaloacetate  (cytoplasm)
   Genes: A0A1G4MA93_LACFM

31. saccharopine dehydrogenase (NADP, L-glutamate forming), EC 1.5.1.10
   H+ + L-allysine + L-glutamate + NADPH → H2O + L-saccharopine + NADP(+)  (cytoplasm)
   Genes: A0A1G4M8X1_LACFM

32. saccharopine dehydrogenase (NAD, L-lysine forming) (No1)
   H2O + L-saccharopine + NAD + 1.4775e-05 prot_A0A1G4MAH1 → 2-oxoglutarate + H+ + L-lysine + NADH  (cytoplasm)
   Genes: A0A1G4MAH1_LACFM

33. isoleucine transaminase (No1)
   2-oxoglutarate + L-isoleucine + 2.584e-07 prot_A0A1G4M691 → (S)-3-methyl-2-oxopentanoate + L-glutamate  (cytoplasm)
   Genes: A0A1G4M691_LACFM

34. isoleucine transaminase (reversible) (No1)
   (S)-3-methyl-2-oxopentanoate + L-glutamate + 2.584e-07 prot_A0A1G4M691 → 2-oxoglutarate + L-isoleucine  (cytoplasm)
   Genes: A0A1G4M691_LACFM

35. L-erythro-4-hydroxyglutamate:2-oxoglutarate aminotransferase (No1)
   2-oxoglutarate + erythro-4-hydroxy-L-glutamic acid + 8.6266e-07 prot_A0A1G4MA93 → 4-hydroxy-2-oxoglutarate + L-glutamate  (cytoplasm)
   Genes: A0A1G4MA93_LACFM

36. glutamine synthetase (No1)
   ammonium + ATP + L-glutamate + 3.9124e-05 prot_A0A1G4M8Q1 → ADP + H+ + L-glutamine + phosphate  (cytoplasm)
   Genes: A0A1G4M8Q1_LACFM

37. anthranilate synthase, EC 4.1.3.27
   chorismate + L-glutamine → anthranilate + H+ + L-glutamate + pyruvate  (cytoplasm)
   Genes: A0A1G4M7K5_LACFM and A0A1G4M741_LACFM

38. anthranilate phosphoribosyltransferase, EC 2.4.2.18
   anthranilate + PRPP → diphosphate + N-(5-phospho-beta-D-ribosyl)anthranilate  (cytoplasm)
   Genes: A0A1G4MEU4_LACFM

39. phosphoribosylanthranilate isomerase, EC 5.3.1.24
   N-(5-phospho-beta-D-ribosyl)anthranilate → 1-(2-carboxyphenylamino)-1-deoxy-D-ribulose 5-phosphate  (cytoplasm)
   Genes: A0A1G4M9W9_LACFM

40. indole-3-glycerol-phosphate synthase, EC 4.1.1.48, 4.1.3.27
   1-(2-carboxyphenylamino)-1-deoxy-D-ribulose 5-phosphate + H+ → 1-C-(indol-3-yl)glycerol 3-phosphate + carbon dioxide + H2O  (cytoplasm)
   Genes: A0A1G4M741_LACFM

41. tryptophan synthase (indoleglycerol phosphate) (No1)
   1-C-(indol-3-yl)glycerol 3-phosphate + L-serine + 0.012456 prot_A0A1G4MB32 → glyceraldehyde 3-phosphate + H2O + L-tryptophan  (cytoplasm)
   Genes: A0A1G4MB32_LACFM

42. glyceraldehyde-3-phosphate dehydrogenase (No1)
   glyceraldehyde 3-phosphate + NAD + phosphate + 9.5785e-06 prot_A0A1G4MA13 → 1,3-bisphospho-D-glycerate + H+ + NADH  (cytoplasm)
   Genes: A0A1G4MA13_LACFM

43. diphosphoglyceromutase (No1)
   1,3-bisphospho-D-glycerate + 5.2411e-07 prot_A0A1G4M6U4 → 2,3-bisphospho-D-glyceric acid + H+  (cytoplasm)
   Genes: A0A1G4M6U4_LACFM

44. diphosphoglyceromutase (reversible) (No1)
   2,3-bisphospho-D-glyceric acid + H+ + 5.2411e-07 prot_A0A1G4M6U4 → 1,3-bisphospho-D-glycerate  (cytoplasm)
   Genes: A0A1G4M6U4_LACFM

45. phosphoglycerate kinase (No1)
   1,3-bisphospho-D-glycerate + ADP + 2.8842e-07 prot_A0A1G4MFW4 → 3-phosphonato-D-glycerate(3-) + ATP  (cytoplasm)
   Genes: A0A1G4MFW4_LACFM

46. phosphoglycerate dehydrogenase (No1)
   3-phosphonato-D-glycerate(3-) + NAD + 2.3304e-08 prot_A0A1G4M7Z7 → 3-phospho-hydroxypyruvate + H+ + NADH  (cytoplasm)
   Genes: A0A1G4M7Z7_LACFM

47. phosphoserine transaminase (No1)
   3-phospho-hydroxypyruvate + L-glutamate + 1.225e-05 prot_A0A1G4MA57 → 2-oxoglutarate + 3-phospho-serine  (cytoplasm)
   Genes: A0A1G4MA57_LACFM

48. leucine transaminase (No1)
   2-oxoglutarate + L-leucine + 3.0933e-07 prot_A0A1G4M691 → 4-methyl-2-oxopentanoate + L-glutamate  (cytoplasm)
   Genes: A0A1G4M691_LACFM

49. leucine transaminase (reversible) (No1)
   4-methyl-2-oxopentanoate + L-glutamate + 2.584e-07 prot_A0A1G4M691 → 2-oxoglutarate + L-leucine  (cytoplasm)
   Genes: A0A1G4M691_LACFM

50. valine transaminase (No1)
   2-oxoglutarate + L-valine + 2.2474e-07 prot_A0A1G4M691 → 3-methyl-2-oxobutanoate + L-glutamate  (cytoplasm)
   Genes: A0A1G4M691_LACFM

51. 2-isopropylmalate synthase, EC 2.3.3.13
   3-methyl-2-oxobutanoate + acetyl-CoA + H2O → 2-isopropylmalate + coenzyme A + H+  (cytoplasm)
   Genes: A0A1G4MEV8_LACFM

52. 2-isopropylmalate hydratase (reversible) (No1)
   2-isopropylmalate + 2.9965e-05 prot_A0A1G4MB39 → 2-isopropylmaleic acid + H2O  (cytoplasm)
   Genes: A0A1G4MB39_LACFM

53. 2-isopropylmalate hydratase (No1)
   2-isopropylmaleic acid + H2O + 2.9965e-05 prot_A0A1G4MB39 → 2-isopropylmalate  (cytoplasm)
   Genes: A0A1G4MB39_LACFM

54. 3-isopropylmalate dehydratase (reversible) (No1)
   2-isopropylmaleic acid + H2O + 2.9965e-05 prot_A0A1G4MB39 → (2R,3S)-3-isopropylmalate  (cytoplasm)
   Genes: A0A1G4MB39_LACFM

55. 3-isopropylmalate dehydratase (No1)
   (2R,3S)-3-isopropylmalate + 2.9965e-05 prot_A0A1G4MB39 → 2-isopropylmaleic acid + H2O  (cytoplasm)
   Genes: A0A1G4MB39_LACFM

56. 3-isopropylmalate dehydrogenase (No1)
   (2R,3S)-3-isopropylmalate + NAD + 3.0694e-05 prot_A0A1G4MFQ2 → (2S)-2-isopropyl-3-oxosuccinate + H+ + NADH  (cytoplasm)
   Genes: A0A1G4MFQ2_LACFM

57. 2-oxo-4-methyl-3-carboxypentanoate decarboxylation (No1)
   (2S)-2-isopropyl-3-oxosuccinate + H+ + 2.2474e-07 prot_A0A1G4M691 → 4-methyl-2-oxopentanoate + carbon dioxide  (cytoplasm)
   Genes: A0A1G4M691_LACFM

58. valine transaminase (reversible) (No1)
   3-methyl-2-oxobutanoate + L-glutamate + 2.584e-07 prot_A0A1G4M691 → 2-oxoglutarate + L-valine  (cytoplasm)
   Genes: A0A1G4M691_LACFM

59. phosphoserine phosphatase (L-serine), EC 3.1.3.3
   3-phospho-serine + H2O → L-serine + phosphate  (cytoplasm)
   Genes: A0A1G4M729_LACFM

60. cystathionine beta-synthase (No1)
   L-homocysteine + L-serine + 1.292e-05 prot_A0A1G4MB10 → H2O + L-cystathionine  (cytoplasm)
   Genes: A0A1G4MB10_LACFM

61. cystathionine g-lyase, EC 4.4.1.1
   H2O + L-cystathionine → 2-oxobutanoate + ammonium + L-cysteine  (cytoplasm)
   Genes: A0A1G4MC47_LACFM

62. O-succinylhomoserine lyase (L-cysteine), EC 4.4.1.1
   L-cysteine + O-succinyl-L-homoserine → H+ + L-cystathionine + succinate  (cytoplasm)
   Genes: A0A1G4MC47_LACFM or A0A1G4MGL6_LACFM or A0A1G4M6A3_LACFM

63. O-succinylhomoserine lyase (L-cysteine) (reversible), EC 4.4.1.1
   H+ + L-cystathionine + succinate → L-cysteine + O-succinyl-L-homoserine  (cytoplasm)
   Genes: A0A1G4MC47_LACFM or A0A1G4MGL6_LACFM or A0A1G4M6A3_LACFM

64. phosphoglycerate mutase (arm)
   3-phosphonato-D-glycerate(3-) → pmet_r_0893  (cytoplasm)
   Genes: A0A1G4MDH0_LACFM or A0A1G4M6U4_LACFM

65. phosphoglycerate mutase (No1)
   pmet_r_0893 + 5.2411e-07 prot_A0A1G4MDH0 → 2-phospho-D-glyceric acid  (cytoplasm)
   Genes: A0A1G4MDH0_LACFM

66. enolase, EC 4.2.1.11
   2-phospho-D-glyceric acid → H2O + phosphoenolpyruvate  (cytoplasm)
   Genes: A0A1G4MJD1_LACFM or A0A1G4MCE7_LACFM

67. enolase (reversible), EC 4.2.1.11
   H2O + phosphoenolpyruvate → 2-phospho-D-glyceric acid  (cytoplasm)
   Genes: A0A1G4MJD1_LACFM or A0A1G4MCE7_LACFM

68. phosphoglycerate mutase (reversible) (arm)
   2-phospho-D-glyceric acid → pmet_r_0893_REV  (cytoplasm)
   Genes: A0A1G4MDH0_LACFM or A0A1G4M6U4_LACFM

69. phosphoglycerate mutase (reversible) (No1)
   5.2411e-07 prot_A0A1G4MDH0 + pmet_r_0893_REV → 3-phosphonato-D-glycerate(3-)  (cytoplasm)
   Genes: A0A1G4MDH0_LACFM

70. phosphoglycerate kinase (reversible) (No1)
   3-phosphonato-D-glycerate(3-) + ATP + 7.8468e-07 prot_A0A1G4MFW4 → 1,3-bisphospho-D-glycerate + ADP  (cytoplasm)
   Genes: A0A1G4MFW4_LACFM

71. glyceraldehyde-3-phosphate dehydrogenase (reversible) (No1)
   1,3-bisphospho-D-glycerate + H+ + NADH + 3.7742e-06 prot_A0A1G4MA13 → glyceraldehyde 3-phosphate + NAD + phosphate  (cytoplasm)
   Genes: A0A1G4MA13_LACFM

72. transaldolase (No1)
   glyceraldehyde 3-phosphate + sedoheptulose 7-phosphate + 1.213e-05 prot_A0A1G4M852 → D-erythrose 4-phosphate + D-fructose 6-phosphate  (cytoplasm)
   Genes: A0A1G4M852_LACFM

73. 3-deoxy-D-arabino-heptulosonate 7-phosphate synthetase (No1)
   D-erythrose 4-phosphate + H2O + phosphoenolpyruvate + 2.3742e-05 prot_A0A1G4MD64 → 7-phospho-2-dehydro-3-deoxy-D-arabino-heptonic acid + phosphate  (cytoplasm)
   Genes: A0A1G4MD64_LACFM

74. 3-dehydroquinate synthase (No1)
   7-phospho-2-dehydro-3-deoxy-D-arabino-heptonic acid + 2.2222e-06 prot_A0A1G4MK84 → 3-dehydroquinate + phosphate  (cytoplasm)
   Genes: A0A1G4MK84_LACFM

75. 3-dehydroquinate dehydratase (No1)
   3-dehydroquinate + 2.2222e-06 prot_A0A1G4MK84 → 3-dehydroshikimate + H2O  (cytoplasm)
   Genes: A0A1G4MK84_LACFM

76. shikimate dehydrogenase (No1)
   3-dehydroshikimate + H+ + NADPH + 2.898e-06 prot_A0A1G4MK84 → NADP(+) + shikimate  (cytoplasm)
   Genes: A0A1G4MK84_LACFM

77. shikimate kinase (No1)
   ATP + shikimate + 0.00018519 prot_A0A1G4MK84 → 3-phosphoshikimic acid + ADP + H+  (cytoplasm)
   Genes: A0A1G4MK84_LACFM

78. 3-phosphoshikimate 1-carboxyvinyltransferase (No1)
   3-phosphoshikimic acid + phosphoenolpyruvate + 8.2672e-06 prot_A0A1G4MK84 → 5-O-(1-carboxyvinyl)-3-phosphoshikimic acid + phosphate  (cytoplasm)
   Genes: A0A1G4MK84_LACFM

79. chorismate synthase (No1)
   5-O-(1-carboxyvinyl)-3-phosphoshikimic acid + 0.00031928 prot_A0A1G4MDL7 → chorismate + phosphate  (cytoplasm)
   Genes: A0A1G4MDL7_LACFM

80. chorismate mutase (No1)
   chorismate + 7.6947e-07 prot_A0A1G4MBR5 → prephenate  (cytoplasm)
   Genes: A0A1G4MBR5_LACFM

81. prephenate dehydratase, EC 4.2.1.51
   H+ + prephenate → carbon dioxide + H2O + keto-phenylpyruvate  (cytoplasm)
   Genes: A0A1G4MIW9_LACFM

82. transketolase 2 (No1)
   D-erythrose 4-phosphate + D-xylulose 5-phosphate + 2.851e-06 prot_A0A1G4MBK6 → D-fructose 6-phosphate + glyceraldehyde 3-phosphate  (cytoplasm)
   Genes: A0A1G4MBK6_LACFM

83. phosphofructokinase (arm)
   ATP + D-fructose 6-phosphate → pmet_r_0886  (cytoplasm)
   Genes: A0A1G4M956_LACFM or A0A1G4MJ32_LACFM

84. phosphofructokinase (No1)
   pmet_r_0886 + 7.7809e-07 prot_A0A1G4M956 → ADP + D-fructose 1,6-bisphosphate + H+  (cytoplasm)
   Genes: A0A1G4M956_LACFM

85. fructose-bisphosphate aldolase (No1)
   D-fructose 1,6-bisphosphate + 4.3066e-06 prot_A0A1G4MFG0 → dihydroxyacetone phosphate + glyceraldehyde 3-phosphate  (cytoplasm)
   Genes: A0A1G4MFG0_LACFM

86. triose-phosphate isomerase (No1)
   dihydroxyacetone phosphate + 5.5556e-07 prot_A0A1G4MCS9 → glyceraldehyde 3-phosphate  (cytoplasm)
   Genes: A0A1G4MCS9_LACFM

87. fructose-bisphosphate aldolase (reversible) (No1)
   dihydroxyacetone phosphate + glyceraldehyde 3-phosphate + 0.13889 prot_A0A1G4MFG0 → D-fructose 1,6-bisphosphate  (cytoplasm)
   Genes: A0A1G4MFG0_LACFM

88. transketolase 1 (reversible) (No1)
   glyceraldehyde 3-phosphate + sedoheptulose 7-phosphate + 2.851e-06 prot_A0A1G4MBK6 → D-xylulose 5-phosphate + ribose-5-phosphate  (cytoplasm)
   Genes: A0A1G4MBK6_LACFM

89. transketolase 1 (No1)
   D-xylulose 5-phosphate + ribose-5-phosphate + 2.851e-06 prot_A0A1G4MBK6 → glyceraldehyde 3-phosphate + sedoheptulose 7-phosphate  (cytoplasm)
   Genes: A0A1G4MBK6_LACFM

90. transketolase 2 (reversible) (No1)
   D-fructose 6-phosphate + glyceraldehyde 3-phosphate + 2.851e-06 prot_A0A1G4MBK6 → D-erythrose 4-phosphate + D-xylulose 5-phosphate  (cytoplasm)
   Genes: A0A1G4MBK6_LACFM

91. sedoheptulose 1,7-bisphosphate D-glyceraldehyde-3-phosphate-lyase (reversible) (No1)
   D-erythrose 4-phosphate + dihydroxyacetone phosphate + 0.13889 prot_A0A1G4MFG0 → sedoheptulose 1,7-bisphosphate  (cytoplasm)
   Genes: A0A1G4MFG0_LACFM

92. sedoheptulose bisphosphatase, EC 3.1.3.37
   sedoheptulose 1,7-bisphosphate → phosphate + sedoheptulose 7-phosphate  (cytoplasm)
   Genes: A0A1G4MHC8_LACFM

93. phosphofructokinase (s7p) (arm)
   ATP + sedoheptulose 7-phosphate → pmet_r_0887  (cytoplasm)
   Genes: A0A1G4M956_LACFM or A0A1G4MJ32_LACFM

94. phosphofructokinase (s7p) (No1)
   7.7809e-07 prot_A0A1G4M956 + pmet_r_0887 → ADP + H+ + sedoheptulose 1,7-bisphosphate  (cytoplasm)
   Genes: A0A1G4M956_LACFM

95. sedoheptulose 1,7-bisphosphate D-glyceraldehyde-3-phosphate-lyase (No1)
   sedoheptulose 1,7-bisphosphate + 0.092593 prot_A0A1G4MFG0 → D-erythrose 4-phosphate + dihydroxyacetone phosphate  (cytoplasm)
   Genes: A0A1G4MFG0_LACFM

96. transaldolase (reversible) (No1)
   D-erythrose 4-phosphate + D-fructose 6-phosphate + 1.213e-05 prot_A0A1G4M852 → glyceraldehyde 3-phosphate + sedoheptulose 7-phosphate  (cytoplasm)
   Genes: A0A1G4M852_LACFM

97. triose-phosphate isomerase (reversible) (No1)
   glyceraldehyde 3-phosphate + 1.6633e-08 prot_A0A1G4MCS9 → dihydroxyacetone phosphate  (cytoplasm)
   Genes: A0A1G4MCS9_LACFM

98. D-fructose 1-phosphate D-glyceraldehyde-3-phosphate-lyase (reversible) (No1)
   D-glyceraldehyde + dihydroxyacetone phosphate + 0.13889 prot_A0A1G4MFG0 → D-fructose 1-phosphate  (cytoplasm)
   Genes: A0A1G4MFG0_LACFM

99. D-fructose 1-phosphate D-glyceraldehyde-3-phosphate-lyase (No1)
   D-fructose 1-phosphate + 4.5687e-05 prot_A0A1G4MFG0 → D-glyceraldehyde + dihydroxyacetone phosphate  (cytoplasm)
   Genes: A0A1G4MFG0_LACFM

100. phosphofructokinase (s7p) (No2)
   7.7809e-07 prot_A0A1G4MJ32 + pmet_r_0887 → ADP + H+ + sedoheptulose 1,7-bisphosphate  (cytoplasm)
   Genes: A0A1G4MJ32_LACFM

101. ribulose 5-phosphate 3-epimerase (reversible) (No1)
   D-xylulose 5-phosphate + 2.1368e-07 prot_A0A1G4MHJ5 → D-ribulose 5-phosphate  (cytoplasm)
   Genes: A0A1G4MHJ5_LACFM

102. ribose-5-phosphate isomerase, EC 5.3.1.6
   D-ribulose 5-phosphate → ribose-5-phosphate  (cytoplasm)
   Genes: A0A1G4MDX5_LACFM

103. phosphoribosylpyrophosphate synthetase, EC 2.7.6.1
   ATP + ribose-5-phosphate → AMP + H+ + PRPP  (cytoplasm)
   Genes: (A0A1G4MD77_LACFM and A0A1G4M7S6_LACFM) or (A0A1G4MD77_LACFM and A0A1G4MKX0_LACFM) or (A0A1G4M7S6_LACFM and A0A1G4MH87_LACFM)

104. ATP phosphoribosyltransferase, EC 2.4.2.17
   ATP + PRPP → 5-phosphoribosyl-ATP + diphosphate  (cytoplasm)
   Genes: A0A1G4M7T9_LACFM

105. phosphoribosyl-ATP pyrophosphatase (No1)
   5-phosphoribosyl-ATP + H2O + 7.9365e-06 prot_A0A1G4MGL5 → 1-(5-phosphoribosyl)-5'-AMP + diphosphate + H+  (cytoplasm)
   Genes: A0A1G4MGL5_LACFM

106. phosphoribosyl-AMP cyclohydrolase (No1)
   1-(5-phosphoribosyl)-5'-AMP + H2O + 7.9365e-06 prot_A0A1G4MGL5 → 1-(5-phospho-D-ribosyl)-5-[(5-phospho-D-ribosylamino)methylideneamino]imidazole-4-carboxamide  (cytoplasm)
   Genes: A0A1G4MGL5_LACFM

107. 1-(5-phosphoribosyl)-5-[(5-phosphoribosylamino)methylideneamino)imidazole-4-carboxamide isomerase (No1)
   1-(5-phospho-D-ribosyl)-5-[(5-phospho-D-ribosylamino)methylideneamino]imidazole-4-carboxamide + 8.6806e-06 prot_A0A1G4MBH4 → 5-[(5-phospho-1-deoxy-D-ribulos-1-ylamino)methylideneamino]-1-(5-phospho-D-ribosyl)imidazole-4-carboxamide  (cytoplasm)
   Genes: A0A1G4MBH4_LACFM

108. Imidazole-glycerol-3-phosphate synthase (No1)
   5-[(5-phospho-1-deoxy-D-ribulos-1-ylamino)methylideneamino]-1-(5-phospho-D-ribosyl)imidazole-4-carboxamide + L-glutamine + 1.2626e-05 prot_A0A1G4M9K9 → AICAR + D-erythro-1-(imidazol-4-yl)glycerol 3-phosphate + H+ + L-glutamate  (cytoplasm)
   Genes: A0A1G4M9K9_LACFM

109. imidazoleglycerol-phosphate dehydratase (No1)
   D-erythro-1-(imidazol-4-yl)glycerol 3-phosphate + 0.00010753 prot_A0A1G4MI72 → 3-(imidazol-4-yl)-2-oxopropyl dihydrogen phosphate + H2O  (cytoplasm)
   Genes: A0A1G4MI72_LACFM

110. ribose-5-phosphate isomerase (reversible), EC 5.3.1.6
   ribose-5-phosphate → D-ribulose 5-phosphate  (cytoplasm)
   Genes: A0A1G4MDX5_LACFM

111. ribulose 5-phosphate 3-epimerase (No1)
   D-ribulose 5-phosphate + 2.1368e-07 prot_A0A1G4MHJ5 → D-xylulose 5-phosphate  (cytoplasm)
   Genes: A0A1G4MHJ5_LACFM

112. phosphofructokinase (No2)
   pmet_r_0886 + 7.7809e-07 prot_A0A1G4MJ32 → ADP + D-fructose 1,6-bisphosphate + H+  (cytoplasm)
   Genes: A0A1G4MJ32_LACFM

113. phosphoglycerate mutase (reversible) (No2)
   5.2411e-07 prot_A0A1G4M6U4 + pmet_r_0893_REV → 3-phosphonato-D-glycerate(3-)  (cytoplasm)
   Genes: A0A1G4M6U4_LACFM

114. pyruvate kinase (No1)
   ADP + H+ + phosphoenolpyruvate + 1.1973e-06 prot_A0A1G4MCB7 → ATP + pyruvate  (cytoplasm)
   Genes: A0A1G4MCB7_LACFM

115. phosphoglycerate mutase (No2)
   5.2411e-07 prot_A0A1G4M6U4 + pmet_r_0893 → 2-phospho-D-glyceric acid  (cytoplasm)
   Genes: A0A1G4M6U4_LACFM

116. aspartate transaminase (No2)
   pmet_r_0216 + 8.6266e-07 prot_A0A1G4MEY4 → L-glutamate + oxaloacetate  (cytoplasm)
   Genes: A0A1G4MEY4_LACFM

117. histidinol-phosphatase (No1)
   H2O + L-histidinol phosphate + 6.6138e-07 prot_A0A1G4MFC2 → L-histidinol + phosphate  (cytoplasm)
   Genes: A0A1G4MFC2_LACFM

118. histidinol dehydrogenase (No1)
   H2O + L-histidinol + 2 NAD + 7.9365e-06 prot_A0A1G4MGL5 → 3 H+ + L-histidine + 2 NADH  (cytoplasm)
   Genes: A0A1G4MGL5_LACFM

119. isocitrate dehydrogenase (NADP) (No2)
   pmet_r_0659 + 4.7646e-06 prot_A0A1G4MDN4 → 2-oxoglutarate + carbon dioxide + NADPH  (cytoplasm)
   Genes: A0A1G4MDN4_LACFM

120. argininosuccinate synthase, EC 6.3.4.5
   ATP + L-aspartate + L-citrulline → (N(omega)-L-arginino)succinic acid + AMP + diphosphate + H+  (cytoplasm)
   Genes: A0A1G4MHB8_LACFM

121. argininosuccinate lyase, EC 4.3.2.1
   (N(omega)-L-arginino)succinic acid → fumarate + L-arginine  (cytoplasm)
   Genes: A0A1G4MFU5_LACFM or A0A1G4MFD6_LACFM

122. argininosuccinate lyase (reversible), EC 4.3.2.1
   fumarate + L-arginine → (N(omega)-L-arginino)succinic acid  (cytoplasm)
   Genes: A0A1G4MFU5_LACFM or A0A1G4MFD6_LACFM